Organism: Zea mays P39
Source: MaizeGDB_E2P2_P39 E2P2 pathway table (computationally predicted pathway/genome database)

Reaction steps:
1. 2 siderophore-bound Fe(III) + NADH => 2 siderophore-bound Fe(II) + NAD+ + H+ (EC 1.16.1.7)
   enzyme: ferric-chelate reductase (NADH), encoded by Zm00040ab087470
2. a siderophore-bound Fe(II) + H+ => a siderophore + Fe2+ (spontaneous)
3. 2 Fe2+ [out] => 2 Fe2+ [in] (location: extracellular space to cytosol)
   no enzyme is linked to this step in the database

Genes (1): Zm00040ab087470

The pathway described above is: iron reduction and absorption

Identifier: PWY-5934
Synonyms: Fe(III)-reduction; Fe(II) transport; Fe(III)-chelation and Fe(II) transport; strategy I iron uptake
Pathway class: Iron Metabolism
Evidence in the reference record: experimental
References: PMID 10067892, 11389759, 12084823

Summary (from the reference record of this pathway):
Iron deficiency effects all aspects of plant development especially photosynthesis, respiration, and growth processes. Though abundant in soil iron is frequently in an insoluble form and consequently plants have evolved several tightly regulated strategies to absorb this vital micronutrient. Chelation of Fe3+ by secreted molecules from the plant roots is one such strategy [PMID 17449639]. Under low Fe conditions an iron chelate reductase is induced wich reduce the Fe3+ to Fe2+. This is then taken into the plant by Fe-regulated transporters in the roots, this mechanism is wide spread in non graminaceous plants.
